Organism: Phoenicibacter congonensis Marseille-P3241, genome GCF_900169485.1 (Actinomycetota); 2 of 8 orthologous groups of one pathway present.

- CysE, Serine acetyltransferase (COG1045; EC 2.3.1.30): B5449_RS00255 (WP_197682070.1, 269 aa)
  L-serine + acetyl-CoA = O-acetyl-L-serine + CoA
- CysK, Cysteine synthase (COG0031; EC 2.5.1.47): B5449_RS00260 (WP_079535146.1, 310 aa)
  O-acetyl-L-serine + hydrogen sulfide = L-cysteine + acetate
Not found in this genome: CysN (COG2895), MET3 (COG2046), CysC (COG0529), CysH (COG0175), CysJ (COG0369), CysI (COG0155)

Pathway or system: Cysteine biosynthesis.
